Pathway: Porphyrin metabolism - Vibrio nigripulchritudo
KEGG pathway vni00860
Organism: Vibrio nigripulchritudo (Prokaryotes > Bacteria > other Gammaproteobacteria > Vibrio)
Genes are placed on KEGG's reference pathway by orthology. The organism may not use every step.
Class: Metabolism > Metabolism of cofactors and vitamins

## Heme biosynthesis, plants and bacteria, glutamate => heme (module M00121, complete in this genome)
Step 1: L-Glutamate => L-Glutamyl-tRNA(Glu). tRNA(Glu) + L-Glutamate + ATP <=> L-Glutamyl-tRNA(Glu) + Diphosphate + AMP (R05578, EC 6.1.1.17). Catalysed by glutamyl-tRNA synthetase: gltX (VIBNI_A2655), VIBNI_A3389.
Step 2: L-Glutamyl-tRNA(Glu) => (S)-4-Amino-5-oxopentanoate. L-Glutamyl-tRNA(Glu) + NADPH + H+ <=> (S)-4-Amino-5-oxopentanoate + tRNA(Glu) + NADP+ (R04109, EC 1.2.1.70). Catalysed by glutamyl-tRNA reductase: hemA (VIBNI_A2681).
Step 3: (S)-4-Amino-5-oxopentanoate => 5-Aminolevulinate. 5-Aminolevulinate <=> (S)-4-Amino-5-oxopentanoate (R02272, EC 5.4.3.8). Catalysed by glutamate-1-semialdehyde 2,1-aminomutase: hemL (VIBNI_A2817).
Step 4: 5-Aminolevulinate => Porphobilinogen. 2 5-Aminolevulinate <=> Porphobilinogen + 2 H2O (R00036, EC 4.2.1.24). Catalysed by porphobilinogen synthase: hemB (VIBNI_A3407).
Step 5: Porphobilinogen => Hydroxymethylbilane. 4 Porphobilinogen + H2O <=> Hydroxymethylbilane + 4 Ammonia (R00084, EC 2.5.1.61). Catalysed by hydroxymethylbilane synthase: hemC (VIBNI_A3771).
Step 6: Hydroxymethylbilane => Uroporphyrinogen III. Hydroxymethylbilane <=> Uroporphyrinogen III + H2O (R03165, EC 4.2.1.75). Catalysed by uroporphyrinogen-III synthase: VIBNI_A3772.
Step 7: Uroporphyrinogen III => Coproporphyrinogen III. Uroporphyrinogen III <=> Coproporphyrinogen III + 4 CO2 (R03197, EC 4.1.1.37). Catalysed by uroporphyrinogen decarboxylase: hemE (VIBNI_A3322).
Step 8: Coproporphyrinogen III => Protoporphyrinogen IX. Coproporphyrinogen III + Oxygen <=> Protoporphyrinogen IX + 2 CO2 + 2 H2O (R03220, EC 1.3.3.3). Catalysed by coproporphyrinogen III oxidase: hemF (VIBNI_A3828). Alternatively: Coproporphyrinogen III + 2 S-Adenosyl-L-methionine <=> Protoporphyrinogen IX + 2 CO2 + 2 L-Methionine + 2 5'-Deoxyadenosine (R06895, EC 1.3.98.3). Catalysed by oxygen-independent coproporphyrinogen III oxidase: hemN (VIBNI_A3398).
Step 9: Protoporphyrinogen IX => Protoporphyrin. Protoporphyrinogen IX + 3 Quinone <=> Protoporphyrin + 3 Hydroquinone (R09489, EC 1.3.5.3). Catalysed by menaquinone-dependent protoporphyrinogen oxidase: hemG (VIBNI_A0035).
Step 10: Protoporphyrin => Heme. Protoporphyrin + Fe2+ <=> Heme + 2 H+ (R00310, EC 4.98.1.1). Catalysed by protoporphyrin/coproporphyrin ferrochelatase: hemH (VIBNI_A2598).

## Cobalamin biosynthesis, cobyrinate a,c-diamide => cobalamin (module M00122, complete in this genome)
Step 1: Cob(II)yrinate a,c diamide => Adenosyl cobyrinate a,c diamide. 2 ATP + 2 Cob(II)yrinate a,c diamide + [Reduced NADPH---hemoprotein reductase] <=> 2 Triphosphate + 2 Adenosyl cobyrinate a,c diamide + [Oxidized NADPH---hemoprotein reductase] (R12184, EC 2.5.1.17). Catalysed by cob(I)alamin adenosyltransferase: btuR (VIBNI_A2375).
Step 2: Adenosyl cobyrinate a,c diamide => Adenosyl cobyrinate hexaamide. Adenosyl cobyrinate a,c diamide + 4 L-Glutamine + 4 ATP + 4 H2O <=> Adenosyl cobyrinate hexaamide + 4 L-Glutamate + 4 Orthophosphate + 4 ADP (R05225, EC 6.3.5.10). Catalysed by adenosylcobyric acid synthase: cobQ (VIBNI_B1163).
Step 3: Adenosyl cobyrinate hexaamide => Adenosyl cobinamide. ATP + Adenosyl cobyrinate hexaamide + (R)-1-Aminopropan-2-ol <=> ADP + Orthophosphate + Adenosyl cobinamide (R07302, EC 6.3.1.10). Catalysed by cobalamin biosynthesis protein CobC: VIBNI_B0516; adenosylcobinamide-phosphate synthase: VIBNI_A0267, VIBNI_B0515.
Step 4: Adenosyl cobinamide => Adenosyl cobinamide phosphate. Adenosyl cobinamide + ATP <=> Adenosyl cobinamide phosphate + ADP (R05221, EC 2.7.1.156). Catalysed by adenosylcobinamide kinase / adenosylcobinamide-phosphate guanylyltransferase: cobP (VIBNI_A1494). Alternatively: Adenosyl cobinamide + GTP <=> Adenosyl cobinamide phosphate + GDP (R06558, EC 2.7.1.156). Catalysed by adenosylcobinamide kinase / adenosylcobinamide-phosphate guanylyltransferase: cobP.
Alternative to steps 3-4: Adenosyl cobyrinate hexaamide => Adenosyl cobinamide phosphate. Adenosyl cobyrinate hexaamide + D-1-Aminopropan-2-ol O-phosphate + ATP <=> Adenosyl cobinamide phosphate + ADP + Orthophosphate (R06529, EC 6.3.1.10). Catalysed by cobalamin biosynthesis protein CobC: VIBNI_B0516; adenosylcobinamide-phosphate synthase: VIBNI_A0267, VIBNI_B0515.
Step 5: Adenosyl cobinamide phosphate => Adenosine-GDP-cobinamide. Adenosyl cobinamide phosphate + GTP <=> Adenosine-GDP-cobinamide + Diphosphate (R05222, EC 2.7.7.62). Catalysed by adenosylcobinamide kinase / adenosylcobinamide-phosphate guanylyltransferase: cobP.
Step 6: New starting compound: Dimethylbenzimidazole => N1-(5-Phospho-alpha-D-ribosyl)-5,6-dimethylbenzimidazole. Nicotinate D-ribonucleotide + Dimethylbenzimidazole <=> Nicotinate + N1-(5-Phospho-alpha-D-ribosyl)-5,6-dimethylbenzimidazole + H+ (R04148, EC 2.4.2.21). Catalysed by nicotinate-nucleotide--dimethylbenzimidazole phosphoribosyltransferase: VIBNI_A1492.
Step 7: N1-(5-Phospho-alpha-D-ribosyl)-5,6-dimethylbenzimidazole => alpha-Ribazole. N1-(5-Phospho-alpha-D-ribosyl)-5,6-dimethylbenzimidazole + H2O <=> alpha-Ribazole + Orthophosphate (R04594, EC 3.1.3.73). Catalysed by alpha-ribazole phosphatase: VIBNI_A1495.
Step 8: Adenosine-GDP-cobinamide + alpha-Ribazole => Cobamide coenzyme. Cobamide coenzyme + GMP <=> Adenosine-GDP-cobinamide + alpha-Ribazole (R05223, EC 2.7.8.26). Catalysed by adenosylcobinamide-GDP ribazoletransferase: VIBNI_A1493.

## Cobalamin biosynthesis, anaerobic, uroporphyrinogen III => sirohydrochlorin => cobyrinate a,c-diamide (module M00924, partly present)
Step 1: Uroporphyrinogen III => Precorrin 2. 2 S-Adenosyl-L-methionine + Uroporphyrinogen III <=> 2 S-Adenosyl-L-homocysteine + Precorrin 2 (R03194, EC 2.1.1.107). Catalysed by uroporphyrin-III C-methyltransferase: sumT (VIBNI_A3137), sumT (VIBNI_B0162), sumT (VIBNI_B2165); uroporphyrin-III C-methyltransferase: VIBNI_A3773.
Step 2: Precorrin 2 => Sirohydrochlorin. Precorrin 2 + NAD+ <=> Sirohydrochlorin + NADH + H+ (R03947, EC 1.3.1.76). Catalysed by precorrin-2 dehydrogenase: VIBNI_A1804.
Step 3: Sirohydrochlorin => Cobalt-sirohydrochlorin. Sirohydrochlorin + Cobalt ion <=> Cobalt-sirohydrochlorin + 2 H+ (R05807, EC 4.99.1.3). Catalysed by sirohydrochlorin cobaltochelatase: VIBNI_A0070.
Step 4: Cobalt-sirohydrochlorin => Cobalt-factor III. Cobalt-sirohydrochlorin + S-Adenosyl-L-methionine <=> Cobalt-factor III + S-Adenosyl-L-homocysteine (R05808, EC 2.1.1.151). Catalysed by precorrin-2/cobalt-factor-2 C20-methyltransferase: VIBNI_A0073.
Step 5: Cobalt-factor III => Cobalt-precorrin 4. S-Adenosyl-L-methionine + Cobalt-factor III + Reduced acceptor <=> S-Adenosyl-L-homocysteine + Cobalt-precorrin 4 + Acceptor (R11580, EC 2.1.1.272). Catalysed by precorrin-3B C17-methyltransferase / cobalt-factor III methyltransferase: cbiH (VIBNI_A0069).
Step 6: Cobalt-precorrin 4 => Cobalt-precorrin 5A. Cobalt-precorrin 4 + S-Adenosyl-L-methionine <=> Cobalt-precorrin 5A + S-Adenosyl-L-homocysteine (R05810, EC 2.1.1.271). Catalysed by precorrin-4/cobalt-precorrin-4 C11-methyltransferase: cobM (VIBNI_A0068).
Step 7: Cobalt-precorrin 5A => Cobalt-precorrin 5B. Cobalt-precorrin 5A + H2O <=> Cobalt-precorrin 5B + Acetaldehyde (R07772, EC 3.7.1.12). Catalysed by cobalt-precorrin 5A hydrolase: VIBNI_A0071.
Step 8: Cobalt-precorrin 5B => Cobalt-precorrin 6. Cobalt-precorrin 5B + S-Adenosyl-L-methionine <=> Cobalt-precorrin 6 + S-Adenosyl-L-homocysteine (R07773, EC 2.1.1.195). Catalysed by cobalt-precorrin-5B (C1)-methyltransferase: VIBNI_A0076.
Step 9: Cobalt-precorrin 6 => Cobalt-dihydro-precorrin 6. Reaction R05812. No gene is listed for this step.
Step 10: Cobalt-dihydro-precorrin 6 => Cobalt-precorrin 7. Cobalt-dihydro-precorrin 6 + S-Adenosyl-L-methionine <=> Cobalt-precorrin 7 + S-Adenosyl-L-homocysteine + CO2 (R07774, EC 2.1.1.196). Catalysed by precorrin-6B C5,15-methyltransferase / cobalt-precorrin-6B C5,C15-methyltransferase: VIBNI_A0074.
Step 11: Cobalt-precorrin 7 => Cobalt-precorrin 8. Cobalt-precorrin 7 + S-Adenosyl-L-methionine <=> Cobalt-precorrin 8 + S-Adenosyl-L-homocysteine (R07775, EC 2.1.1.289). Catalysed by precorrin-6B C5,15-methyltransferase / cobalt-precorrin-6B C5,C15-methyltransferase: VIBNI_A0074.
Step 12: Cobalt-precorrin 8 <=> Cobyrinate (R05814, EC 5.4.99.60). Catalysed by precorrin-8X/cobalt-precorrin-8 methylmutase: VIBNI_A0075.
Step 13: Cobyrinate => Cob(II)yrinate a,c diamide. Cobyrinate + 2 L-Glutamine + 2 ATP + 2 H2O <=> Cob(II)yrinate a,c diamide + 2 L-Glutamate + 2 ADP + 2 Orthophosphate (R05815, EC 6.3.5.11). Catalysed by cobyrinic acid a,c-diamide synthase: VIBNI_A0067.

## Cobalamin biosynthesis, aerobic, uroporphyrinogen III => precorrin 2 => cobyrinate a,c-diamide (module M00925, partly present)
Step 1: Uroporphyrinogen III => Precorrin 2. Reaction R03194 (sumT, VIBNI_A3773), as in step 1 of module M00924.
Step 2: Precorrin 2 => Precorrin 3A. S-Adenosyl-L-methionine + Precorrin 2 <=> S-Adenosyl-L-homocysteine + Precorrin 3A + H+ (R03948, EC 2.1.1.130). Catalysed by precorrin-2/cobalt-factor-2 C20-methyltransferase: VIBNI_A0073.
Step 3: Precorrin 3A => Precorrin 3B. Reaction R05217. No gene is listed for this step.
Step 4: Precorrin 3B => Precorrin 4. S-Adenosyl-L-methionine + Precorrin 3B <=> S-Adenosyl-L-homocysteine + Precorrin 4 (R05180, EC 2.1.1.131). Catalysed by precorrin-3B C17-methyltransferase / cobalt-factor III methyltransferase: cbiH.
Step 5: Precorrin 4 => Precorrin 5. S-Adenosyl-L-methionine + Precorrin 4 <=> S-Adenosyl-L-homocysteine + Precorrin 5 (R05181, EC 2.1.1.133). Catalysed by precorrin-4/cobalt-precorrin-4 C11-methyltransferase: cobM.
Step 6: Precorrin 5 => Precorrin 6X. Reaction R05219. No gene is listed for this step.
Step 7: Precorrin 6X => Precorrin 6Y. Reaction R05150. No gene is listed for this step.
Step 8: Precorrin 6Y => Precorrin 8X. 2 S-Adenosyl-L-methionine + Precorrin 6Y <=> 2 S-Adenosyl-L-homocysteine + Precorrin 8X + CO2 (R05149, EC 2.1.1.132). Catalysed by precorrin-6B C5,15-methyltransferase / cobalt-precorrin-6B C5,C15-methyltransferase: VIBNI_A0074.
Step 9: Precorrin 8X <=> Hydrogenobyrinate (R05177, EC 5.4.99.61). Catalysed by precorrin-8X/cobalt-precorrin-8 methylmutase: VIBNI_A0075.
Step 10: Hydrogenobyrinate => Hydrogenobyrinate a,c diamide. Hydrogenobyrinate + 2 L-Glutamine + 2 ATP + 2 H2O <=> Hydrogenobyrinate a,c diamide + 2 Orthophosphate + 2 L-Glutamate + 2 ADP (R05224, EC 6.3.5.9). Catalysed by cobyrinic acid a,c-diamide synthase: VIBNI_A0067.
Step 11: Hydrogenobyrinate a,c diamide => Cob(II)yrinate a,c diamide. Hydrogenobyrinate a,c diamide + Cobalt ion + ATP + H2O <=> Cob(II)yrinate a,c diamide + Orthophosphate + ADP + H+ (R05227, EC 6.6.1.2). Catalysed by cobaltochelatase CobS: cobS (VIBNI_B1898); cobaltochelatase CobT: VIBNI_B1897.

## Further reactions
Coproporphyrin III => Fe-coproporphyrin III. Fe-coproporphyrin III + 2 H+ <=> Coproporphyrin III + Fe2+ (R11329, EC 4.99.1.9). Catalysed by protoporphyrin/coproporphyrin ferrochelatase: hemH.
Cob(I)yrinate a,c diamide => Adenosyl cobyrinate a,c diamide. Cob(I)yrinate a,c diamide + ATP <=> Adenosyl cobyrinate a,c diamide + Triphosphate (R05220, EC 2.5.1.17). Catalysed by cob(I)alamin adenosyltransferase: btuR.
Uroporphyrinogen I => Coproporphyrinogen I. Uroporphyrinogen I <=> Coproporphyrinogen I + 4 CO2 (R04972, EC 4.1.1.37). Catalysed by uroporphyrinogen decarboxylase: hemE.
Fe2+ => Fe3+. Oxygen + 4 Fe2+ + 4 H+ <=> 4 Fe3+ + 2 H2O (R00078, EC 1.16.3.1). Catalysed by bacterioferritin: bfr (VIBNI_A3180).
Heme => Heme O. Heme + H2O + trans,trans-Farnesyl diphosphate <=> Heme O + Diphosphate (R07411, EC 2.5.1.141). Catalysed by heme o synthase: cyoE (VIBNI_A1006), cyoE (VIBNI_B1648).
Heme O => Heme A. Heme O + H2O + 2 Acceptor <=> Heme A + 2 Reduced acceptor (R07412, EC 1.17.99.9). Catalysed by heme a synthase: VIBNI_B1649.
Heme => Biliverdin-IX-delta + Fe2+. Heme + 3 Reduced acceptor + 3 Oxygen <=> Biliverdin-IX-delta + CO + Fe2+ + 3 Acceptor + 3 H2O (R11816, EC 1.14.99.58). Catalysed by heme oxygenase (biliverdin-IX-beta and delta-forming): hugZ (VIBNI_A2346).
Heme => Biliverdin-IX-beta + Fe2+. Heme + 3 Reduced acceptor + 3 Oxygen <=> Biliverdin-IX-beta + CO + Fe2+ + 3 Acceptor + 3 H2O (R11817, EC 1.14.99.58). Catalysed by heme oxygenase (biliverdin-IX-beta and delta-forming): hugZ.
Cob(I)alamin => Cobamide coenzyme. ATP + Cob(I)alamin <=> Triphosphate + Cobamide coenzyme (R01492, EC 2.5.1.17). Catalysed by cob(I)alamin adenosyltransferase: btuR.
Cobinamide => Adenosyl cobinamide. ATP + Cobinamide <=> Triphosphate + Adenosyl cobinamide (R07268, EC 2.5.1.17). Catalysed by cob(I)alamin adenosyltransferase: btuR.

## Modules complete in this genome
Heme biosynthesis, plants and bacteria, glutamate => heme (M00121)
Cobalamin biosynthesis, cobyrinate a,c-diamide => cobalamin (M00122)
